Phenylalanine, tyrosine and tryptophan biosynthesis in Lactobacillus helsingborgensis
Subsystem of Lactobacillus helsingborgensis strain Bma5 (Tjmoutinho/Lactobacillus), a genome-scale metabolic model of Lactobacillus helsingborgensis. It holds 4 reactions and 3 genes.
The model file names no subsystems; reactions are grouped by the subsystem or pathway that their identifiers have in BiGG, VMH, KEGG or MetaCyc, so a group may be only a fragment of its pathway.

reaction | equation | compartment | EC | gene rule | PMID
rxn01740_c: Shikimate:NADP+ 3-oxidoreductase | NADP + Shikimate <-> NADPH + H+ + 3-Dehydroshikimate | cytosol | 1.1.1.25, 1.1.1.282 | 1218494_._3_._peg_._248 | -
rxn01000_c: prephenate hydro-lyase (decarboxylating; phenylpyruvate-forming) | H+ + Prephenate -> H2O + CO2 + Phenylpyruvate | cytosol | 4.2.1.51, 4.2.1.91 | 1218494_._3_._peg_._236 | -
rxn00490_c: L-arogenate hydro-lyase (decarboxylating; L-phenylalanine-forming) | H+ + Pretyrosine -> H2O + CO2 + L-Phenylalanine | cytosol | 4.2.1.51, 4.2.1.91 | 1218494_._3_._peg_._236 | -
rxn02213_c: 3-Dehydroquinate hydro-lyase | 5-Dehydroquinate -> H2O + 3-Dehydroshikimate | cytosol | 4.2.1.10 | 1218494_._3_._peg_._249 | -